A KEGG organism pathway
Organism: Brevibacillus laterosporus (Prokaryotes > Bacteria > Bacilli > Brevibacillus)
Derived from the reference map by orthology, which does not show that the pathway is active here.

Genes
- BRLA_c042980: enolase [K01689; EC 4.2.1.11]
- BRLA_c032490: polyribonucleotide nucleotidyltransferase [K00962; EC 2.7.7.8]
- BRLA_c042950: ribonuclease R [K12573; EC 3.1.13.1]
- cshA_1 (BRLA_c008780): DEAD-box ATP-dependent RNA helicase CshA [K05592; EC 5.6.2.7]
- cshA_3 (BRLA_c032160): DEAD-box ATP-dependent RNA helicase CshA [K05592; EC 5.6.2.7]
- cshA_4 (BRLA_c039840): DEAD-box ATP-dependent RNA helicase CshA [K05592; EC 5.6.2.7]
- cshA_5 (BRLA_c045620): DEAD-box ATP-dependent RNA helicase CshA [K05592; EC 5.6.2.7]
- recQ_1 (BRLA_c018590): ATP-dependent DNA helicase RecQ [K03654; EC 5.6.2.4]
- recQ_2 (BRLA_c045510): ATP-dependent DNA helicase RecQ [K03654; EC 5.6.2.4]
- BRLA_c044590: hypothetical protein [K03628]
- BRLA_c032130: ribonuclease Y [K18682; EC 3.1.-.-]
- BRLA_c004010: ribonuclease J 1 [K12574; EC 3.1.-.-]
- BRLA_c032390: ribonuclease J 1 [K12574; EC 3.1.-.-]
- BRLA_c009080: 6-phosphofructokinase [K00850; EC 2.7.1.11]
- dnaK (BRLA_c013940): chaperone protein DnaK [K04043]
- groL (BRLA_c004480): chaperonin GroL [K04077; EC 5.6.1.7]
- hfq (BRLA_c030730): RNA chaperone Hfq [K03666]

Name of this pathway: RNA degradation - Brevibacillus laterosporus
KEGG pathway blr03018
Class: Genetic Information Processing > Folding, sorting and degradation

The correct processing, quality control and turnover of cellular RNA molecules are critical to many aspects in the expression of genetic information. In eukaryotes, two major pathways of mRNA decay exist and both pathways are initiated by poly(A) shortening of the mRNA. In the 5' to 3' pathway, this is followed by decapping which then permits the 5' to 3' exonucleolytic degradation of transcripts. In the 3' to 5' pathway, the exosome, a large multisubunit complex, plays a key role. The exosome exists in archaeal cells, too. In bacteria, endoribonuclease E, a key enzyme involved in RNA decay and processing, organizes a protein complex called degradosome. RNase E or R interacts with the phosphate-dependent exoribonuclease polynucleotide phosphorylase, DEAD-box helicases, and additional factors in the RNA-degrading complex.
